One subsystem of EMBL GEMs Oceanospirillum multiglobuliferum ATCC 33336, a genome-scale metabolic model of Oceanospirillum multiglobuliferum ATCC 33336: 40 reactions and 40 genes.
The model file names no subsystems; reactions are grouped by the subsystem or pathway that their identifiers have in BiGG, VMH, KEGG or MetaCyc, so a group may be only a fragment of its pathway.

1. Acetylornithine deacetylase, EC 3.5.1.16
   N2-Acetyl-L-ornithine + H2O → Acetate + Ornithine  (cytosol)
   Genes: WP_078745589.1

2. Ornithine carbamoyltransferase, EC 2.1.3.3
   Carbamoyl phosphate + Ornithine ⇌ L-Citrulline + H+ + Phosphate  (cytosol)
   Genes: WP_078744464.1

3. Argininosuccinate synthase, EC 6.3.4.5
   L-Aspartate + ATP + L-Citrulline → AMP + N(omega)-(L-Arginino)succinate + H+ + Diphosphate  (cytosol)
   Genes: WP_078744458.1

4. Argininosuccinate lyase, EC 4.3.2.1
   N(omega)-(L-Arginino)succinate ⇌ L-Arginine + Fumarate  (cytosol)
   Genes: WP_078744811.1

5. Arginine decarboxylase, EC 4.1.1.19
   L-Arginine + H+ → Agmatine + CO2  (cytosol)
   Genes: WP_078744974.1

6. Arginine succinyltransferase, EC 2.3.1.109
   L-Arginine + Succinyl-CoA → Coenzyme A + H+ + N2-Succinyl-L-arginine  (cytosol)
   Genes: WP_078745587.1 or WP_078745588.1 or (WP_078745157.1 and WP_078745588.1)

7. Succinylarginine dihydrolase, EC 3.5.3.23
   2 H+ + 2 H2O + N2-Succinyl-L-arginine → CO2 + 2 Ammonium + N2-Succinyl-L-ornithine  (cytosol)
   Genes: WP_078745130.1 or WP_078745585.1

8. Succinylornithine transaminase, EC 2.6.1.81
   2-Oxoglutarate + N2-Succinyl-L-ornithine → L-Glutamate + N2-Succinyl-L-glutamate 5-semialdehyde  (cytosol)
   Genes: WP_078745130.1

9. N-acetylglutamate synthase, EC 2.3.1.1
   Acetyl-CoA + L-Glutamate → N-Acetyl-L-glutamate + Coenzyme A + H+  (cytosol)
   Genes: WP_078743785.1 or WP_078745809.1

10. Acetylglutamate kinase, EC 2.7.2.8
   N-Acetyl-L-glutamate + ATP → N-Acetyl-L-glutamyl 5-phosphate + ADP  (cytosol)
   Genes: WP_078744789.1

11. N-acetyl-g-glutamyl-phosphate reductase, EC 1.2.1.38
   N-Acetyl-L-glutamate 5-semialdehyde + Nicotinamide adenine dinucleotide phosphate + Phosphate ⇌ N-Acetyl-L-glutamyl 5-phosphate + H+ + Nicotinamide adenine dinucleotide phosphate - reduced  (cytosol)
   Genes: WP_078745922.1

12. Acetylornithine transaminase, EC 2.6.1.11
   N2-Acetyl-L-ornithine + 2-Oxoglutarate ⇌ N-Acetyl-L-glutamate 5-semialdehyde + L-Glutamate  (cytosol)
   Genes: WP_078744463.1 or WP_078745130.1

13. N-acetylornithine deacetylase
   N-Acetyl-L-glutamate 5-semialdehyde + H2O → Acetate + L-Glutamate 5-semialdehyde  (cytosol)
   Genes: WP_078745589.1

14. L-glutamate 5-semialdehyde dehydratase (spontaneous)
   L-Glutamate 5-semialdehyde → 1-Pyrroline-5-carboxylate + H+ + H2O  (cytosol)
   Genes: none (spontaneous)

15. 1-pyrroline-5-carboxylate dehydrogenase, EC 1.5.1.12
   1-Pyrroline-5-carboxylate + 2 H2O + Nicotinamide adenine dinucleotide → L-Glutamate + H+ + Nicotinamide adenine dinucleotide - reduced  (cytosol)
   Genes: WP_078745045.1 or WP_078745579.1

16. Glutamate 5-kinase, EC 2.7.2.11
   ATP + L-Glutamate → ADP + L-Glutamate 5-phosphate  (cytosol)
   Genes: WP_078744181.1

17. Glutamate-5-semialdehyde dehydrogenase, EC 1.2.1.41
   L-Glutamate 5-phosphate + H+ + Nicotinamide adenine dinucleotide phosphate - reduced → L-Glutamate 5-semialdehyde + Nicotinamide adenine dinucleotide phosphate + Phosphate  (cytosol)
   Genes: WP_078744629.1

18. 2-keto-4-methylthiobutyrate transamination, EC 2.6.1.5, 2.6.1.57
   L-Glutamate + 2-keto-4-methylthiobutyrate → 2-Oxoglutarate + L-Methionine  (cytosol)

19. 4-aminobutyrate transaminase, EC 2.6.1.19
   4-Aminobutanoate + 2-Oxoglutarate → L-Glutamate + Succinic semialdehyde  (cytosol)
   Genes: WP_078744463.1 or WP_078745361.1 or WP_078745404.1

20. Succinate-semialdehyde dehydrogenase (NAD), EC 1.2.1.24
   H2O + Nicotinamide adenine dinucleotide + Succinic semialdehyde → 2 H+ + Nicotinamide adenine dinucleotide - reduced + Succinate  (cytosol)
   Genes: WP_078745405.1 or WP_078745637.1 or WP_078746703.1

21. Succinate-semialdehyde dehydrogenase (NADP), EC 1.2.1.79
   H2O + Nicotinamide adenine dinucleotide phosphate + Succinic semialdehyde → 2 H+ + Nicotinamide adenine dinucleotide phosphate - reduced + Succinate  (cytosol)
   Genes: WP_078743690.1 or WP_078745405.1 or WP_078745637.1

22. Ornithine transaminase, EC 2.6.1.13
   2-Oxoglutarate + Ornithine → L-Glutamate + L-Glutamate 5-semialdehyde  (cytosol)
   Genes: WP_078744463.1

23. Putrescine Transaminase, EC 2.6.1.82
   2-Oxoglutarate + Putrescine → 4-Aminobutanal + L-Glutamate  (cytosol)

24. Aminobutyraldehyde dehydrogenase, EC 1.2.1.3
   4-Aminobutanal + H2O + Nicotinamide adenine dinucleotide → 4-Aminobutanoate + 2 H+ + Nicotinamide adenine dinucleotide - reduced  (cytosol)
   Genes: WP_078745637.1

25. Pyrroline-5-carboxylate reductase, EC 1.5.1.2
   1-Pyrroline-5-carboxylate + 2 H+ + Nicotinamide adenine dinucleotide phosphate - reduced → Nicotinamide adenine dinucleotide phosphate + L-Proline  (cytosol)
   Genes: WP_078746672.1

26. Proline dehydrogenase, EC 1.5.99.8
   Flavin adenine dinucleotide oxidized + L-Proline → 1-Pyrroline-5-carboxylate + Flavin adenine dinucleotide reduced + H+  (cytosol)
   Genes: WP_078745045.1 or WP_078745579.1

27. Succinylglutamic semialdehyde dehydrogenase, EC 1.2.1.71
   H2O + Nicotinamide adenine dinucleotide + N2-Succinyl-L-glutamate 5-semialdehyde → 2 H+ + Nicotinamide adenine dinucleotide - reduced + N2-Succinyl-L-glutamate  (cytosol)
   Genes: WP_078745586.1

28. Succinylglutamate desuccinylase, EC 3.5.1.96
   H2O + N2-Succinyl-L-glutamate → L-Glutamate + Succinate  (cytosol)

29. Ornithine Decarboxylase, EC 4.1.1.17
   H+ + Ornithine → CO2 + Putrescine  (cytosol)
   Genes: WP_078744620.1

30. Spermidine synthase, EC 2.5.1.16
   S-Adenosylmethioninamine + Putrescine → 5-Methylthioadenosine + H+ + Spermidine  (cytosol)
   Genes: WP_078746681.1

31. 5  methylthioadenosine phosphorylase, EC 2.4.2.28
   5-Methylthioadenosine + Phosphate → Adenine + 5-Methylthio-5-deoxy-D-ribose 1-phosphate  (cytosol)
   Genes: WP_078744426.1

32. 5-methylthioribose-1-phosphate isomerase, EC 5.3.1.23
   5-Methylthio-5-deoxy-D-ribose 1-phosphate ⇌ 5-Methylthio-5-deoxy-D-ribulose 1-phosphate  (cytosol)
   Genes: WP_078745315.1 or WP_078746069.1

33. 5-Methylthio-5-deoxy-D-ribulose 1-phosphate dehydratase, EC 4.2.1.109
   5-Methylthio-5-deoxy-D-ribulose 1-phosphate → H2O + 2,3-diketo-5-methylthio-1-phosphopentane  (cytosol)
   Genes: WP_078746377.1

34. 2,3-diketo-5-methylthio-1-phosphopentane degradation reaction
   H2O + O2 + 2,3-diketo-5-methylthio-1-phosphopentane → Formate + 2 H+ + Phosphate + 2-keto-4-methylthiobutyrate  (cytosol)

35. Glutathionylspermidine synthetase, EC 6.3.1.8, 6.3.1.9
   ATP + Reduced glutathione + Spermidine → ADP + Glutathionylspermidine + H+ + Phosphate  (cytosol)
   Genes: WP_078745636.1

36. Glutathionylspermidine amidase, EC 3.5.1.-, 3.5.1.78
   Glutathionylspermidine + H2O → Reduced glutathione + Spermidine  (cytosol)
   Genes: WP_078745636.1

37. Adenosylmethionine decarboxylase, EC 4.1.1.50
   S-Adenosyl-L-methionine + H+ → S-Adenosylmethioninamine + CO2  (cytosol)
   Genes: WP_078745329.1

38. Aminopeptidase (pro-gly)
   H2O + L-Prolinylglycine → Glycine + L-Proline  (cytosol)
   Genes: WP_078744061.1 or WP_078744896.1 or WP_078745860.1

39. Carbamoyl-phosphate synthase (glutamine-hydrolysing), EC 6.3.5.5
   2 ATP + L-Glutamine + H2O + Bicarbonate → 2 ADP + Carbamoyl phosphate + L-Glutamate + 2 H+ + Phosphate  (cytosol)
   Genes: WP_078745909.1 or WP_078745910.1 or (WP_078745909.1 and WP_078745910.1)

40. 5-methylthioribose kinase, EC 2.7.1.100
   5-Methylthio-D-ribose + ATP → ADP + H+ + 5-Methylthio-5-deoxy-D-ribose 1-phosphate  (cytosol)
   Genes: WP_078745315.1

Subsystem: Arginine and proline metabolism